Pathway: Polyketide sugar unit biosynthesis - Corynebacterium striatum
KEGG pathway cstr00523
Organism: Corynebacterium striatum (Prokaryotes > Bacteria > Actinomycetota > Corynebacterium)
Genes are placed on KEGG's reference pathway by orthology. The organism may not use every step.
Class: Metabolism > Metabolism of terpenoids and polyketides

## dTDP-L-Rha biosynthesis, Glc-1P => dTDP-L-Rha (module M00793, complete in this genome)
Step 1: D-Glucose 1-phosphate => dTDP-glucose. dTTP + D-Glucose 1-phosphate <=> Diphosphate + dTDP-glucose (R02328, EC 2.7.7.24). Catalysed by glucose-1-phosphate thymidylyltransferase: CBE89_12490.
Step 2: dTDP-glucose => dTDP-4-oxo-6-deoxy-D-glucose. dTDP-glucose <=> dTDP-4-oxo-6-deoxy-D-glucose + H2O (R06513, EC 4.2.1.46). Catalysed by dTDP-glucose 4,6-dehydratase: CBE89_12480.
Step 3: dTDP-4-oxo-6-deoxy-D-glucose <=> dTDP-4-dehydro-beta-L-rhamnose (R06514, EC 5.1.3.13). Catalysed by dTDP-4-dehydrorhamnose 3,5-epimerase/reductase: CBE89_12485.
Step 4: dTDP-4-dehydro-beta-L-rhamnose => dTDP-L-rhamnose. dTDP-L-rhamnose + NADP+ <=> dTDP-4-dehydro-beta-L-rhamnose + NADPH + H+ (R02777, EC 1.1.1.133). Catalysed by dTDP-4-dehydrorhamnose 3,5-epimerase/reductase: CBE89_12485.

## Modules complete in this genome
dTDP-L-Rha biosynthesis, Glc-1P => dTDP-L-Rha (M00793)
